Tyrosine metabolism - Streptococcus pantholopis
KEGG pathway spat00350
Organism: Streptococcus pantholopis (Prokaryotes > Bacteria > Bacilli > Streptococcus)
Projected from a reference pathway through KEGG orthologs, so not all of it need apply to this organism.
Class: Metabolism > Amino acid metabolism

Reactions
L-Tyrosine <=> 3-(4-Hydroxyphenyl)pyruvate. L-Tyrosine + 2-Oxoglutarate <=> 3-(4-Hydroxyphenyl)pyruvate + L-Glutamate (R00734, EC 2.6.1.9). Catalysed by histidinol-phosphate aminotransferase: A0O21_03115.
Succinate semialdehyde => Succinate. Succinate semialdehyde + NAD+ + H2O <=> Succinate + NADH + H+ (R00713, EC 1.2.1.16). Catalysed by succinate-semialdehyde dehydrogenase / glutarate-semialdehyde dehydrogenase: A0O21_05315.
Succinate semialdehyde => Succinate. Succinate semialdehyde + NADP+ + H2O <=> Succinate + NADPH + H+ (R00714, EC 1.2.1.16, 1.2.1.79). Catalysed by succinate-semialdehyde dehydrogenase / glutarate-semialdehyde dehydrogenase: A0O21_05315.
3,4-Dihydroxyphenylethyleneglycol <=> 3,4-Dihydroxymandelaldehyde. 3,4-Dihydroxyphenylethyleneglycol + NAD+ <=> 3,4-Dihydroxymandelaldehyde + NADH + H+ (R04880, EC 1.1.1.1). Catalysed by S-(hydroxymethyl)glutathione dehydrogenase / alcohol dehydrogenase: A0O21_10330; acetaldehyde dehydrogenase / alcohol dehydrogenase: A0O21_08025.
